Farnesoid X receptor pathway
Gallus gallus pathway, WikiPathways WP2879
This pathway was inferred from Homo sapiens pathway WP2879.gpml (WP2879_r141698) with a 84.0% conversion rate.
Classified as: bile acid signaling pathway

The farnesoid X receptor (FXR, a.k.a. NR1H4) is a nuclear receptor that responds to levels of bile acids present in the body and regulates many processes related to bile acids synthesis and transport. 

Proteins on this pathway have targeted assays available via the CPTAC Assay Portal.

Steps of the pathway:
- FXR ligand -> NR1H4
- NR1H4 -> NR1H4:Ligand complex
- NR1H4:Ligand complex -> NR1H4:RXRA:Ligand complex (with RXRA [nucleus])
- NR1H4:RXRA:Ligand complex -> FXRE (NR1H4:RXRA:Ligand complex)
- NR0B2 [nucleus] -| (CYP7A1, CYP8B1)

Also drawn, without a connecting line: CYP3A5 [nucleus]; FGF19 [nucleus]; SULT [nucleus]; UGT2B4 [nucleus]; IRS2 [nucleus]; FKBP5 [nucleus]; IP6K3 [nucleus]; PPARGC1A [nucleus]; ABCB1 [nucleus]; NR0B2 [nucleus]; ABCB11 [nucleus]; SLC27A5 [nucleus]; SLC10A1 [nucleus]; BAAT [nucleus]; SLCO2B1 [nucleus]

Gene products (18): NR1H4, RXRA, SULT, SLC27A5, SLC10A1, CYP7A1, NR0B2, FGF19, IRS2, ABCB11, BAAT, CYP3A5, FKBP5, IP6K3, ABCB1, PPARGC1A, SLCO2B1, CYP8B1

Small molecules: FXR ligand, Ligand

Diagram labels: TATA box; FXR target genes; Bile acid neosynthesis; Bile acid detoxification; Other; Bile acid & xenobiotics transport; Bile acid conjugation
Notes on components:
- NR1H4: nuclear receptor subfamily 1, group H, member 4
- RXRA: retinoid X receptor, alpha
- UGT2B4: UDP glucuronosyltransferase 2 family, polypeptide B4
- SULT: sulfotransferase family, cytosolic, 2A, dehydroepiandrosterone (DHEA)-preferring, member 1
- SLC27A5: solute carrier family 27 (fatty acid transporter), member 5
- SLC10A1: solute carrier family 10 (sodium/bile acid cotransporter), member 1
- CYP7A1: cytochrome P450, family 7, subfamily A, polypeptide 1
- NR0B2: nuclear receptor subfamily 0, group B, member 2
- FGF19: fibroblast growth factor 19
- IRS2: insulin receptor substrate 2
- ABCB11: ATP-binding cassette, sub-family B (MDR/TAP), member 11
- BAAT: bile acid CoA:amino acid N-acyltransferase
- CYP3A5: cytochrome P450, family 3, subfamily A, polypeptide 4
- FKBP5: FK506 binding protein 5
- IP6K3: inositol hexakisphosphate kinase 3
- ABCB1: ATP-binding cassette, sub-family B (MDR/TAP), member 4
- PPARGC1A: peroxisome proliferator-activated receptor gamma, coactivator 1 alpha
- SLCO2B1: solute carrier organic anion transporter family, member 2B1
- CYP8B1: cytochrome P450, family 8, subfamily B, polypeptide 1
Literature for components:
- NR1H4: PMID 20399894
- CYP7A1: PMID 15581595
- NR0B2: PMID 15581595
- FGF19: PMID 15581595
- CYP3A5: PMID 15581595
- PPARGC1A: PMID 15581595
References:
- Handschin C et al. . PMID 15581595
- Hashimoto K et al. . PMID 21908933
- Sugatani J et al. . PMID 11343253
- Willson TM et al. (2002) PXR, CAR and drug metabolism. Nat Rev Drug Discov. PMID 12120277
- Rochette-Egly C et al. (2009) Dynamic and combinatorial control of gene expression by nuclear retinoic acid receptors (RARs). Nucl Recept Signal. PMID 19471584
- Wang JC et al. . PMID 15501915
- Smoak KA et al. (2004) Mechanisms of glucocorticoid receptor signaling during inflammation. Mech Ageing Dev. PMID 15541765
- Drocourt L et al. (2002) Expression of CYP3A4, CYP2B6, and CYP2C9 is regulated by the vitamin D receptor pathway in primary human hepatocytes. J Biol Chem. PMID 11991950
- Weiss C et al. (2008) TCDD deregulates contact inhibition in rat liver oval cells via Ah receptor, JunD and cyclin A. Oncogene. PMID 17952121
- Timsit YE et al. (2007) CAR and PXR: the xenobiotic-sensing receptors. Steroids. PMID 17284330
- Rowlands JC et al. (1997) Aryl hydrocarbon receptor-mediated signal transduction. Crit Rev Toxicol. PMID 9099515
- . PMID 15340055
- Gao H et al. (2008) Genome-wide identification of estrogen receptor alpha-binding sites in mouse liver. Mol Endocrinol. PMID 17901129
- Mandard S et al. (2004) Peroxisome proliferator-activated receptor alpha target genes. Cell Mol Life Sci. PMID 14999402
- Weiss C et al. (2005) TCDD induces c-jun expression via a novel Ah (dioxin) receptor-mediated p38-MAPK-dependent pathway. Oncogene. PMID 15897893
- Hockley SL et al. (2007) AHR- and DNA-damage-mediated gene expression responses induced by benzo(a)pyrene in human cell lines. Chem Res Toxicol. PMID 17944540
- Lindsey S et al. . PMID 21226706
- Handschin C et al. (2005) Regulatory network of lipid-sensing nuclear receptors: roles for CAR, PXR, LXR, and FXR. Arch Biochem Biophys. PMID 15581595
- Hariparsad N et al. (2009) Identification of pregnane-X receptor target genes and coactivator and corepressor binding to promoter elements in human hepatocytes. Nucleic Acids Res. PMID 19129222
- Mimura J et al. (2003) Functional role of AhR in the expression of toxic effects by TCDD. Biochim Biophys Acta. PMID 12573486
- Vezina CM et al. (2004) Subchronic exposure to TCDD, PeCDF, PCB126, and PCB153: effect on hepatic gene expression. Environ Health Perspect. PMID 15598615
- Köhle C et al. (2007) Coordinate regulation of Phase I and II xenobiotic metabolisms by the Ah receptor and Nrf2. Biochem Pharmacol. PMID 17266942
- Cai Y et al. (2002) The role of hepatocyte RXR alpha in xenobiotic-sensing nuclear receptor-mediated pathways. Eur J Pharm Sci. PMID 11803135
- Pascussi JM et al. (2003) The expression of CYP2B6, CYP2C9 and CYP3A4 genes: a tangle of networks of nuclear and steroid receptors. Biochim Biophys Acta. PMID 12573484
- Gadaleta RM et al. (2010) Bile acids and their nuclear receptor FXR: Relevance for hepatobiliary and gastrointestinal disease. Biochim Biophys Acta. PMID 20399894
- Maglich JM et al. (2004) The nuclear receptor CAR is a regulator of thyroid hormone metabolism during caloric restriction. J Biol Chem. PMID 15004031
- Fijten RR et al. (2013) Pathways for ligand activated nuclear receptors to unravel the genomic responses induced by hepatotoxicants. Curr Drug Metab. PMID 24261707
- Haarmann-Stemmann T et al. (2009) Growth factors, cytokines and their receptors as downstream targets of arylhydrocarbon receptor (AhR) signaling pathways. Biochem Pharmacol. PMID 18848820
- Bock KW . PMID 21420387
- Krogsdam AM et al. (2002) Nuclear receptor corepressor-dependent repression of peroxisome-proliferator-activated receptor delta-mediated transactivation. Biochem J. PMID 11903058
- Rodríguez-Sosa M et al. . PMID 16289099
- Le Vee M et al. (2010) Involvement of aryl hydrocarbon receptor in basal and 2,3,7,8-tetrachlorodibenzo-p-dioxin-induced expression of target genes in primary human hepatocytes. Toxicol In Vitro. PMID 20619336
- Nilsson S et al. . PMID 21124311
- . PMID 12573484
- Li AC et al. . PMID 15489539
- Marchand A et al. (2005) 2,3,7,8-Tetrachlorodibenzo-p-dioxin induces insulin-like growth factor binding protein-1 gene expression and counteracts the negative effect of insulin. Mol Pharmacol. PMID 15496506
- Tachibana K et al. . PMID 16197558
- Han S et al. (2009) Mechanism of vitamin D receptor inhibition of cholesterol 7alpha-hydroxylase gene transcription in human hepatocytes. Drug Metab Dispos. PMID 19106115
- Pavek P et al. (2008) Xenobiotic-induced transcriptional regulation of xenobiotic metabolizing enzymes of the cytochrome P450 superfamily in human extrahepatic tissues. Curr Drug Metab. PMID 18288955
- Maglich JM et al. (2003) Identification of a novel human constitutive androstane receptor (CAR) agonist and its use in the identification of CAR target genes. J Biol Chem. PMID 12611900
- Jeon MS et al. (2000) The murine IL-2 promoter contains distal regulatory elements responsive to the Ah receptor, a member of the evolutionarily conserved bHLH-PAS transcription factor family. J Immunol. PMID 11120824
- Echchgadda I et al. (2007) The xenobiotic-sensing nuclear receptors pregnane X receptor, constitutive androstane receptor, and orphan nuclear receptor hepatocyte nuclear factor 4alpha in the regulation of human steroid-/bile acid-sulfotransferase. Mol Endocrinol. PMID 17595319
- Xu RX et al. (2004) A structural basis for constitutive activity in the human CAR/RXRalpha heterodimer. Mol Cell. PMID 15610735